Organism: Solanum tuberosum
Source: PlantRegMap (part 1 of 2)
Method: promoter scan with the factor's binding motif, no further support

Genes with the motif in their promoter (2297):
PGSC0003DMG400006103, PGSC0003DMG400037643, PGSC0003DMG400046302, PGSC0003DMG400040248, PGSC0003DMG400006438, PGSC0003DMG400028790, PGSC0003DMG400024040, PGSC0003DMG400043746, PGSC0003DMG400024186, PGSC0003DMG400043504, PGSC0003DMG400019521, PGSC0003DMG400036220, PGSC0003DMG400039322, PGSC0003DMG400039336, PGSC0003DMG400042886, PGSC0003DMG400010559, PGSC0003DMG400007565, PGSC0003DMG400024928, PGSC0003DMG400041936, PGSC0003DMG402030725, PGSC0003DMG400038304, PGSC0003DMG400024081, PGSC0003DMG400035907, PGSC0003DMG400039660, PGSC0003DMG400017259,
PGSC0003DMG400040152, PGSC0003DMG400012479, PGSC0003DMG400027806, PGSC0003DMG400042855, PGSC0003DMG400046613, PGSC0003DMG400015556, PGSC0003DMG401014923, PGSC0003DMG400022762, PGSC0003DMG400036687, PGSC0003DMG400018978, PGSC0003DMG400021606, PGSC0003DMG400039656, PGSC0003DMG400039369, PGSC0003DMG401016396, PGSC0003DMG400012881, PGSC0003DMG400036650, PGSC0003DMG400024437, PGSC0003DMG400031385, PGSC0003DMG400040017, PGSC0003DMG400014299, PGSC0003DMG400030707, PGSC0003DMG400041570, PGSC0003DMG400041544, PGSC0003DMG400021279, PGSC0003DMG400038012,
PGSC0003DMG400028735, PGSC0003DMG400028618, PGSC0003DMG400037011, PGSC0003DMG400017271, PGSC0003DMG400038233, PGSC0003DMG401010449, PGSC0003DMG400046500, PGSC0003DMG400007595, PGSC0003DMG400003582, PGSC0003DMG400040650, PGSC0003DMG400038238, PGSC0003DMG400042489, PGSC0003DMG400017909, PGSC0003DMG402023186, PGSC0003DMG401004637, PGSC0003DMG402030775, PGSC0003DMG400022275, PGSC0003DMG401022625, PGSC0003DMG400045585, PGSC0003DMG400007051, PGSC0003DMG400027046, PGSC0003DMG400036138, PGSC0003DMG400042869, PGSC0003DMG401027371, PGSC0003DMG400027877,
PGSC0003DMG400015736, PGSC0003DMG400016868, PGSC0003DMG402008890, PGSC0003DMG400046818, PGSC0003DMG400004273, PGSC0003DMG400008552, PGSC0003DMG400037037, PGSC0003DMG400039834, PGSC0003DMG400045709, PGSC0003DMG400011527, PGSC0003DMG400022647, PGSC0003DMG400045562, PGSC0003DMG400030560, PGSC0003DMG400025169, PGSC0003DMG400021258, PGSC0003DMG400020553, PGSC0003DMG400009786, PGSC0003DMG400014699, PGSC0003DMG400008980, PGSC0003DMG400042182, PGSC0003DMG400000648, PGSC0003DMG400024435, PGSC0003DMG400026422, PGSC0003DMG401008799, PGSC0003DMG400042538,
PGSC0003DMG400040801, PGSC0003DMG400037266, PGSC0003DMG400003000, PGSC0003DMG400034950, PGSC0003DMG400008212, PGSC0003DMG400024836, PGSC0003DMG400032795, PGSC0003DMG400011732, PGSC0003DMG400037049, PGSC0003DMG400021693, PGSC0003DMG400045575, PGSC0003DMG400021702, PGSC0003DMG400046279, PGSC0003DMG400017957, PGSC0003DMG400035988, PGSC0003DMG400028926, PGSC0003DMG400041514, PGSC0003DMG400038621, PGSC0003DMG400028318, PGSC0003DMG400019389, PGSC0003DMG400026212, PGSC0003DMG400037548, PGSC0003DMG400044583, PGSC0003DMG400044012, PGSC0003DMG400036331,
PGSC0003DMG400009140, PGSC0003DMG400024482, PGSC0003DMG400036289, PGSC0003DMG400024244, PGSC0003DMG400046555, PGSC0003DMG400005867, PGSC0003DMG400001560, PGSC0003DMG400021255, PGSC0003DMG400014276, PGSC0003DMG400024840, PGSC0003DMG400036751, PGSC0003DMG400012740, PGSC0003DMG400005293, PGSC0003DMG400041274, PGSC0003DMG402018777, PGSC0003DMG400004124, PGSC0003DMG400016218, PGSC0003DMG400046824, PGSC0003DMG400006595, PGSC0003DMG400015402, PGSC0003DMG400040628, PGSC0003DMG400021345, PGSC0003DMG400047336, PGSC0003DMG400014121, PGSC0003DMG400030074,
PGSC0003DMG400003877, PGSC0003DMG400035120, PGSC0003DMG400012809, PGSC0003DMG400021939, PGSC0003DMG400040720, PGSC0003DMG400039098, PGSC0003DMG400044819, PGSC0003DMG400031121, PGSC0003DMG400009386, PGSC0003DMG400030642, PGSC0003DMG400041616, PGSC0003DMG400046701, PGSC0003DMG400044824, PGSC0003DMG400046076, PGSC0003DMG400002415, PGSC0003DMG400006638, PGSC0003DMG400047067, PGSC0003DMG400018429, PGSC0003DMG400046754, PGSC0003DMG400044600, PGSC0003DMG400029787, PGSC0003DMG400015409, PGSC0003DMG400009544, PGSC0003DMG400005381, PGSC0003DMG400045070,
PGSC0003DMG401002925, PGSC0003DMG400040157, PGSC0003DMG400004370, PGSC0003DMG400039217, PGSC0003DMG400024687, PGSC0003DMG400027600, PGSC0003DMG400041857, PGSC0003DMG400016281, PGSC0003DMG400039952, PGSC0003DMG400022541, PGSC0003DMG400042524, PGSC0003DMG400039632, PGSC0003DMG400007582, PGSC0003DMG400016313, PGSC0003DMG400044637, PGSC0003DMG400030563, PGSC0003DMG400003365, PGSC0003DMG402013613, PGSC0003DMG400036859, PGSC0003DMG400019361, PGSC0003DMG400044679, PGSC0003DMG400004213, PGSC0003DMG400014641, PGSC0003DMG402007810, PGSC0003DMG400010118,
PGSC0003DMG400031816, PGSC0003DMG400005577, PGSC0003DMG400022822, PGSC0003DMG400046059, PGSC0003DMG400039808, PGSC0003DMG400040835, PGSC0003DMG400039379, PGSC0003DMG401029961, PGSC0003DMG400007365, PGSC0003DMG402027811, PGSC0003DMG400035961, PGSC0003DMG400006529, PGSC0003DMG400045403, PGSC0003DMG400008158, PGSC0003DMG401027350, PGSC0003DMG400033047, PGSC0003DMG400026410, PGSC0003DMG400043665, PGSC0003DMG400034880, PGSC0003DMG400026284, PGSC0003DMG400015075, PGSC0003DMG401013065, PGSC0003DMG400034453, PGSC0003DMG400007292, PGSC0003DMG400035784,
PGSC0003DMG402002640, PGSC0003DMG400007334, PGSC0003DMG400041289, PGSC0003DMG400020319, PGSC0003DMG400006918, PGSC0003DMG400007232, PGSC0003DMG400007275, PGSC0003DMG400036267, PGSC0003DMG400040438, PGSC0003DMG400022382, PGSC0003DMG400002680, PGSC0003DMG402028829, PGSC0003DMG400004699, PGSC0003DMG400028637, PGSC0003DMG400013466, PGSC0003DMG400005895, PGSC0003DMG400003823, PGSC0003DMG400009626, PGSC0003DMG400026283, PGSC0003DMG400017691, PGSC0003DMG400026003, PGSC0003DMG400013406, PGSC0003DMG400021333, PGSC0003DMG400016883, PGSC0003DMG400045299,
PGSC0003DMG400043036, PGSC0003DMG400042387, PGSC0003DMG400017392, PGSC0003DMG400036878, PGSC0003DMG400007326, PGSC0003DMG400032146, PGSC0003DMG400023345, PGSC0003DMG401026585, PGSC0003DMG400023037, PGSC0003DMG400037062, PGSC0003DMG401026043, PGSC0003DMG400039583, PGSC0003DMG400015742, PGSC0003DMG400029273, PGSC0003DMG400015245, PGSC0003DMG400016200, PGSC0003DMG400035887, PGSC0003DMG400024773, PGSC0003DMG400018517, PGSC0003DMG400023512, PGSC0003DMG400014424, PGSC0003DMG400045566, PGSC0003DMG400000873, PGSC0003DMG400043067, PGSC0003DMG400036444,
PGSC0003DMG400038739, PGSC0003DMG400041328, PGSC0003DMG400040082, PGSC0003DMG400005806, PGSC0003DMG400011088, PGSC0003DMG400027723, PGSC0003DMG400013744, PGSC0003DMG400026465, PGSC0003DMG400016191, PGSC0003DMG400035162, PGSC0003DMG400000350, PGSC0003DMG402016456, PGSC0003DMG400013311, PGSC0003DMG400042053, PGSC0003DMG400040841, PGSC0003DMG400044917, PGSC0003DMG400041327, PGSC0003DMG400001876, PGSC0003DMG400000214, PGSC0003DMG400035396, PGSC0003DMG400035662, PGSC0003DMG400038835, PGSC0003DMG400019119, PGSC0003DMG400039181, PGSC0003DMG400006150,
PGSC0003DMG400041008, PGSC0003DMG400008421, PGSC0003DMG400032205, PGSC0003DMG400038971, PGSC0003DMG400019363, PGSC0003DMG400019163, PGSC0003DMG400019645, PGSC0003DMG400014695, PGSC0003DMG400001847, PGSC0003DMG400040830, PGSC0003DMG400042822, PGSC0003DMG400037674, PGSC0003DMG400022771, PGSC0003DMG400045190, PGSC0003DMG400018566, PGSC0003DMG400004470, PGSC0003DMG400034312, PGSC0003DMG400037029, PGSC0003DMG400024047, PGSC0003DMG400012876, PGSC0003DMG400021802, PGSC0003DMG400030176, PGSC0003DMG400034891, PGSC0003DMG400037438, PGSC0003DMG400043172,
PGSC0003DMG400016814, PGSC0003DMG400046072, PGSC0003DMG400039684, PGSC0003DMG400011797, PGSC0003DMG400038583, PGSC0003DMG402022752, PGSC0003DMG400044221, PGSC0003DMG400028736, PGSC0003DMG400014669, PGSC0003DMG400019580, PGSC0003DMG400003295, PGSC0003DMG400005818, PGSC0003DMG400015882, PGSC0003DMG400042637, PGSC0003DMG400017444, PGSC0003DMG400009555, PGSC0003DMG400039987, PGSC0003DMG400005119, PGSC0003DMG400037513, PGSC0003DMG400015272, PGSC0003DMG400023725, PGSC0003DMG400038160, PGSC0003DMG400003804, PGSC0003DMG400030052, PGSC0003DMG400030790,
PGSC0003DMG400035106, PGSC0003DMG400037188, PGSC0003DMG400020814, PGSC0003DMG400005941, PGSC0003DMG401031436, PGSC0003DMG400000251, PGSC0003DMG400031244, PGSC0003DMG400007876, PGSC0003DMG400009158, PGSC0003DMG400016825, PGSC0003DMG400016785, PGSC0003DMG400041636, PGSC0003DMG401028565, PGSC0003DMG400001788, PGSC0003DMG400037524, PGSC0003DMG400008499, PGSC0003DMG400021821, PGSC0003DMG400019637, PGSC0003DMG400001297, PGSC0003DMG400026963, PGSC0003DMG400040149, PGSC0003DMG400005582, PGSC0003DMG400023877, PGSC0003DMG400042981, PGSC0003DMG400027942,
PGSC0003DMG400037147, GBSS, PGSC0003DMG400017772, PGSC0003DMG402024163, PGSC0003DMG400046870, PGSC0003DMG400046177, PGSC0003DMG400006144, PGSC0003DMG400012771, PGSC0003DMG400021168, PGSC0003DMG400038519, PGSC0003DMG400009784, PGSC0003DMG400038931, PGSC0003DMG400000167, PGSC0003DMG400046159, PGSC0003DMG400025079, PGSC0003DMG400028095, PGSC0003DMG400025894, PGSC0003DMG400001117, PGSC0003DMG400040145, PGSC0003DMG400035682, PGSC0003DMG400006407, PGSC0003DMG400038551, PGSC0003DMG400037705, PGSC0003DMG400043003, PGSC0003DMG400020947,
PGSC0003DMG400038488, PGSC0003DMG400039957, PGSC0003DMG400003291, PGSC0003DMG400006990, PGSC0003DMG400034871, PGSC0003DMG400016519, PGSC0003DMG400012405, PGSC0003DMG400042560, PGSC0003DMG402008334, PGSC0003DMG400004994, PGSC0003DMG401018896, PGSC0003DMG400029704, PGSC0003DMG400034913, PGSC0003DMG400039601, PGSC0003DMG400040547, PGSC0003DMG400011959, PGSC0003DMG400028180, PGSC0003DMG400022667, PGSC0003DMG400014772, PGSC0003DMG400010606, PGSC0003DMG402023504, PGSC0003DMG400006388, PGSC0003DMG400020827, PGSC0003DMG400021008, PGSC0003DMG400004055,
PGSC0003DMG400044653, PGSC0003DMG400040399, PGSC0003DMG400041744, PGSC0003DMG400038807, PGSC0003DMG400037905, PGSC0003DMG400023698, PGSC0003DMG401023052, PGSC0003DMG400019923, PGSC0003DMG400047128, PGSC0003DMG400011746, PGSC0003DMG400005394, PGSC0003DMG400017879, PGSC0003DMG400023729, PGSC0003DMG400036890, PGSC0003DMG400034413, PGSC0003DMG400020088, PGSC0003DMG400039333, PGSC0003DMG400028009, PGSC0003DMG400035495, PGSC0003DMG400018418, PGSC0003DMG400031150, PGSC0003DMG400024201, PGSC0003DMG400029547, PGSC0003DMG400001789, PGSC0003DMG400014581,
PGSC0003DMG400002253, PGSC0003DMG400033152, PGSC0003DMG400040697, PGSC0003DMG400045412, PGSC0003DMG400046158, PGSC0003DMG400044815, PGSC0003DMG400021626, PGSC0003DMG401024038, PGSC0003DMG400008123, PGSC0003DMG400036297, PGSC0003DMG400041836, PGSC0003DMG400006263, PGSC0003DMG400007843, PGSC0003DMG400043797, PGSC0003DMG402001384, PGSC0003DMG400022304, PGSC0003DMG400024837, PGSC0003DMG400021328, PGSC0003DMG400016394, PGSC0003DMG400007078, PGSC0003DMG400042449, PGSC0003DMG400015543, PGSC0003DMG400040395, PGSC0003DMG400047268, PGSC0003DMG400009052,
PGSC0003DMG400010062, PGSC0003DMG400002834, PGSC0003DMG400011414, PGSC0003DMG400020936, PGSC0003DMG400027777, PGSC0003DMG400000353, PGSC0003DMG400045443, PGSC0003DMG400028630, PGSC0003DMG400046925, PGSC0003DMG400027728, PGSC0003DMG400005060, PGSC0003DMG400000706, PGSC0003DMG400036692, PGSC0003DMG400009231, PGSC0003DMG400027770, PGSC0003DMG400030892, PGSC0003DMG400039828, PGSC0003DMG400046528, PGSC0003DMG400046897, PGSC0003DMG402012139, PGSC0003DMG400027509, PGSC0003DMG400040602, PGSC0003DMG400036610, PGSC0003DMG400039446, PGSC0003DMG402014514,
PGSC0003DMG400034322, PGSC0003DMG400036466, PGSC0003DMG400020868, PGSC0003DMG400047112, PGSC0003DMG400041415, PGSC0003DMG400046458, PGSC0003DMG400007622, PGSC0003DMG400020763, PGSC0003DMG400034666, PGSC0003DMG400046142, PGSC0003DMG400013478, PGSC0003DMG400011867, PGSC0003DMG400046220, PGSC0003DMG400006324, PGSC0003DMG401009863, PGSC0003DMG400039551, PGSC0003DMG400028097, PGSC0003DMG400017830, PGSC0003DMG400035290, PGSC0003DMG400039605, PGSC0003DMG400037932, PGSC0003DMG400046700, PGSC0003DMG401004281, PGSC0003DMG400010014, PGSC0003DMG400037970,
PGSC0003DMG400039885, PGSC0003DMG400041317, PGSC0003DMG400025324, PGSC0003DMG400046215, PGSC0003DMG400016400, PGSC0003DMG400037446, PGSC0003DMG400035384, PGSC0003DMG400033638, PGSC0003DMG400008660, PGSC0003DMG400022484, PGSC0003DMG400031228, PGSC0003DMG400035538, PGSC0003DMG400045913, PGSC0003DMG400038145, PGSC0003DMG400009170, PGSC0003DMG400046679, PGSC0003DMG400046406, PGSC0003DMG401028313, PGSC0003DMG400035068, PGSC0003DMG400020007, PGSC0003DMG400002312, PGSC0003DMG400042973, PGSC0003DMG400044983, PGSC0003DMG400039518, PGSC0003DMG400030221,
PGSC0003DMG400044350, PGSC0003DMG400000327, PGSC0003DMG400046347, PGSC0003DMG400018100, PGSC0003DMG402020303, PGSC0003DMG400019566, PGSC0003DMG400043621, PGSC0003DMG400045872, PGSC0003DMG400044465, PGSC0003DMG400038670, PGSC0003DMG400029496, PGSC0003DMG400001953, PGSC0003DMG400021563, PGSC0003DMG400036931, PGSC0003DMG400017407, PGSC0003DMG400047053, PGSC0003DMG400001131, PGSC0003DMG401008055, PGSC0003DMG400024950, PGSC0003DMG400019958, PGSC0003DMG400005713, PGSC0003DMG400045054, PGSC0003DMG400018428, PGSC0003DMG400012785, PGSC0003DMG400004393,
PGSC0003DMG400044846, PGSC0003DMG400018242, PGSC0003DMG400038213, PGSC0003DMG400018775, PGSC0003DMG400043892, PGSC0003DMG400021801, PGSC0003DMG400002248, PGSC0003DMG400040134, PGSC0003DMG400010019, PGSC0003DMG400043881, PGSC0003DMG400046015, PGSC0003DMG400022248, PGSC0003DMG400006759, PGSC0003DMG400005749, PGSC0003DMG400040866, PGSC0003DMG400001473, PGSC0003DMG400018395, PGSC0003DMG400044427, PGSC0003DMG400006993, PGSC0003DMG400000112, PGSC0003DMG400004070, PGSC0003DMG400044118, PGSC0003DMG400001823, PGSC0003DMG400046789, PGSC0003DMG400007558,
PGSC0003DMG400000178, PGSC0003DMG400034648, PGSC0003DMG400029183, PGSC0003DMG400030551, PGSC0003DMG401011202, PGSC0003DMG400026828, PGSC0003DMG400038112, PGSC0003DMG400023957, PGSC0003DMG400036070, PGSC0003DMG400037140, PGSC0003DMG400016367, PGSC0003DMG400035109, PGSC0003DMG400046103, PGSC0003DMG400034905, PGSC0003DMG400016673, PGSC0003DMG400047056, PGSC0003DMG400040271, PGSC0003DMG400024093, PGSC0003DMG402030647, PGSC0003DMG400046083, PGSC0003DMG400016176, PGSC0003DMG400013365, PGSC0003DMG400027749, PGSC0003DMG400009067, PGSC0003DMG400029839,
PGSC0003DMG400028491, PGSC0003DMG400044581, PGSC0003DMG400013547, PGSC0003DMG400043043, PGSC0003DMG400009525, PGSC0003DMG401028646, PGSC0003DMG400010633, PGSC0003DMG400003569, PGSC0003DMG400044389, PGSC0003DMG400028502, PGSC0003DMG400042818, PGSC0003DMG400012157, PGSC0003DMG400022430, PGSC0003DMG400038893, PGSC0003DMG400004810, PGSC0003DMG400027835, PGSC0003DMG400040377, PGSC0003DMG400027533, PGSC0003DMG400017693, PGSC0003DMG400029962, PGSC0003DMG400019277, PGSC0003DMG400041153, PGSC0003DMG400043229, PGSC0003DMG400018194, PGSC0003DMG400027667,
PGSC0003DMG400032567, PGSC0003DMG400026163, PGSC0003DMG400015643, PGSC0003DMG400011498, PGSC0003DMG400041179, PGSC0003DMG400035352, PGSC0003DMG400041459, PGSC0003DMG400040483, PGSC0003DMG400006957, PGSC0003DMG402000111, PGSC0003DMG400040307, PGSC0003DMG400019058, PGSC0003DMG400001764, PGSC0003DMG400004182, PGSC0003DMG401012957, PGSC0003DMG400009499, PGSC0003DMG400030966, PGSC0003DMG400035379, PGSC0003DMG400009164, PGSC0003DMG400034799, PGSC0003DMG400046551, PGSC0003DMG400008839, PGSC0003DMG400037751, PGSC0003DMG400042128, PGSC0003DMG400022725,
PGSC0003DMG400003050, PGSC0003DMG400042517, PGSC0003DMG400030614, PGSC0003DMG400034671, PGSC0003DMG400017109, PGSC0003DMG400045947, PGSC0003DMG400026375, PGSC0003DMG400046001, PGSC0003DMG400012775, PGSC0003DMG400044342, PGSC0003DMG400014163, PGSC0003DMG400018747, PGSC0003DMG400041127, PGSC0003DMG400036737, PGSC0003DMG400017105, PGSC0003DMG400042241, PGSC0003DMG400040950, PGSC0003DMG400026955, PGSC0003DMG400006109, PGSC0003DMG400039824, PGSC0003DMG400009106, PGSC0003DMG400012848, PGSC0003DMG400047161, PGSC0003DMG400015113, PGSC0003DMG400035049,
PGSC0003DMG401021239, PGSC0003DMG400037201, PGSC0003DMG402026387, PGSC0003DMG400011256, PGSC0003DMG400021873, PGSC0003DMG400001955, PGSC0003DMG400019228, PGSC0003DMG400040895, PGSC0003DMG400044945, PGSC0003DMG400005670, PGSC0003DMG400045558, PGSC0003DMG400043947, PGSC0003DMG400008536, PGSC0003DMG400006049, PGSC0003DMG400013599, PGSC0003DMG400040977, PGSC0003DMG400026213, PGSC0003DMG400022155, PGSC0003DMG400008410, PGSC0003DMG400014134, PGSC0003DMG402022901, PGSC0003DMG400008931, PGSC0003DMG400040040, PGSC0003DMG400008927, PGSC0003DMG400007645,
PGSC0003DMG400014890, PGSC0003DMG400009890, PGSC0003DMG400026414, PGSC0003DMG400000349, PGSC0003DMG400042659, PGSC0003DMG400012134, PGSC0003DMG400009723, PGSC0003DMG400006298, PGSC0003DMG401006689, PGSC0003DMG400027473, PGSC0003DMG400027976, PGSC0003DMG400035573, PGSC0003DMG400035237, PGSC0003DMG400037777, PGSC0003DMG400035707, PGSC0003DMG400041319, PGSC0003DMG400018278, PGSC0003DMG400039563, PGSC0003DMG400006747, PGSC0003DMG400037577, PGSC0003DMG400029730, PGSC0003DMG400016587, PGSC0003DMG400046006, PGSC0003DMG400005088, PGSC0003DMG400041682,
PGSC0003DMG400004785, PGSC0003DMG400036531, PGSC0003DMG400037289, PGSC0003DMG400028139, PGSC0003DMG400021996, PGSC0003DMG400036542, PGSC0003DMG401016407, PGSC0003DMG400026064, PGSC0003DMG400039175, PGSC0003DMG400044868, PGSC0003DMG400004607, PGSC0003DMG400028771, PGSC0003DMG400044904, PGSC0003DMG400020014, PGSC0003DMG400004373, PGSC0003DMG400041701, PGSC0003DMG400042075, PGSC0003DMG400011569, PGSC0003DMG400040511, PGSC0003DMG400038115, PGSC0003DMG400020641, PGSC0003DMG400030521, PGSC0003DMG400044884, PGSC0003DMG400043462, PGSC0003DMG400001431,
PGSC0003DMG400009163, PGSC0003DMG402028844, PGSC0003DMG400037813, PGSC0003DMG400044247, PGSC0003DMG400024810, PGSC0003DMG400045143, PGSC0003DMG400012683, PGSC0003DMG400012035, PGSC0003DMG400008689, PGSC0003DMG400037750, PGSC0003DMG400034894, PGSC0003DMG400024719, PGSC0003DMG400035549, PGSC0003DMG400030357, PGSC0003DMG400034598, PGSC0003DMG400005083, PGSC0003DMG400021081, PGSC0003DMG400043451, PGSC0003DMG401015209, PGSC0003DMG400028490, PGSC0003DMG400025900, PGSC0003DMG400000150, PGSC0003DMG400044248, PGSC0003DMG400046375, PGSC0003DMG400029465,
PGSC0003DMG400043634, PGSC0003DMG400026641, PGSC0003DMG400030426, PGSC0003DMG400004348, PGSC0003DMG400041218, PGSC0003DMG400034354, PGSC0003DMG400028801, PGSC0003DMG400024933, PGSC0003DMG400040655, PGSC0003DMG400003280, PGSC0003DMG400011703, PGSC0003DMG400042490, PGSC0003DMG400040752, PGSC0003DMG400036233, PGSC0003DMG402026447, PGSC0003DMG401023823, PGSC0003DMG400030688, PGSC0003DMG400046749, PGSC0003DMG400008580, PGSC0003DMG400026476, PGSC0003DMG400038053, PGSC0003DMG400035690, PGSC0003DMG401008890, PGSC0003DMG400035208, PGSC0003DMG400014441,
PGSC0003DMG400034853, PGSC0003DMG400040624, PGSC0003DMG401005999, PGSC0003DMG400035651, PGSC0003DMG400012999, PGSC0003DMG400001629, PGSC0003DMG400038274, PGSC0003DMG400046977, PGSC0003DMG400034458, PGSC0003DMG400025864, PGSC0003DMG400025917, PGSC0003DMG400041638, PGSC0003DMG400037439, PGSC0003DMG401000410, PGSC0003DMG400004104, PGSC0003DMG400047048, PGSC0003DMG400024763, PGSC0003DMG400029194, PGSC0003DMG400021204, PGSC0003DMG400033873, PGSC0003DMG400009150, PGSC0003DMG400035195, PGSC0003DMG400012676, PGSC0003DMG400021140, PGSC0003DMG401025788,
PGSC0003DMG400036462, PGSC0003DMG400037676, PGSC0003DMG400006627, PGSC0003DMG400004965, PGSC0003DMG400018526, PGSC0003DMG400000501, PGSC0003DMG400002360, PGSC0003DMG400044446, PGSC0003DMG400045013, PGSC0003DMG400026567, PGSC0003DMG400027393, PGSC0003DMG400041506, PGSC0003DMG400037673, PGSC0003DMG400020515, PGSC0003DMG400029387, PGSC0003DMG401000100, PGSC0003DMG400002227, PGSC0003DMG400024056, PGSC0003DMG400047275, PGSC0003DMG400018665, PGSC0003DMG400017543, PGSC0003DMG400039343, PGSC0003DMG400010044, PGSC0003DMG400043699, PGSC0003DMG400041059,
PGSC0003DMG400011549, PGSC0003DMG400002575, PGSC0003DMG400042298, PGSC0003DMG400021589, PGSC0003DMG401002349, PGSC0003DMG400024799, F3'5'H, PGSC0003DMG400044622, PGSC0003DMG400010528, PGSC0003DMG400026717, PGSC0003DMG400021099, PGSC0003DMG400007839, PGSC0003DMG400046233, PGSC0003DMG400023895, PGSC0003DMG400010037, PGSC0003DMG400011546, PGSC0003DMG400020242, PGSC0003DMG400008359, PGSC0003DMG400043792, PGSC0003DMG400024803, PGSC0003DMG402019957, PGSC0003DMG400037128, PGSC0003DMG400008369, PGSC0003DMG400012129, PGSC0003DMG403027860,
PGSC0003DMG400037819, PGSC0003DMG400040747, PGSC0003DMG400035965, PGSC0003DMG400037264, PGSC0003DMG401002701, PGSC0003DMG400034404, PGSC0003DMG400046312, PGSC0003DMG400039042, PGSC0003DMG400031263, PGSC0003DMG400023930, PGSC0003DMG400042175, PGSC0003DMG400039424, PGSC0003DMG400020175, PGSC0003DMG400043203, PGSC0003DMG400020375, PGSC0003DMG400009907, PGSC0003DMG400036987, PGSC0003DMG400016914, PGSC0003DMG400041081, PGSC0003DMG400036621, PGSC0003DMG400027535, PGSC0003DMG400021684, PGSC0003DMG400002751, PGSC0003DMG400000326, PGSC0003DMG400016274,
PGSC0003DMG400021506, PGSC0003DMG400035231, PGSC0003DMG400026130, PGSC0003DMG400037290, PGSC0003DMG400043280, PGSC0003DMG400039215, PGSC0003DMG400035861, PGSC0003DMG400005219, PGSC0003DMG400017576, PGSC0003DMG400037931, PGSC0003DMG401029813, PGSC0003DMG400027982, PGSC0003DMG400040219, PGSC0003DMG400028579, PGSC0003DMG400007581, PGSC0003DMG400002026, PGSC0003DMG400005560, PGSC0003DMG400045715, PGSC0003DMG400046848, PGSC0003DMG400029888, PGSC0003DMG400039732, PGSC0003DMG400038054, PGSC0003DMG400042436, PGSC0003DMG400038030, PGSC0003DMG400042352,
PGSC0003DMG400041538, PGSC0003DMG400027130, PGSC0003DMG400046150, PGSC0003DMG400040378, PGSC0003DMG401005859, PGSC0003DMG400042486, PGSC0003DMG400002014, PGSC0003DMG400022890, PGSC0003DMG400028725, PGSC0003DMG400044835, PGSC0003DMG402008541, PGSC0003DMG400045642, PGSC0003DMG400046537, PGSC0003DMG401029181, PGSC0003DMG400001456, PGSC0003DMG400038477, PGSC0003DMG400025822, PGSC0003DMG400029790, PGSC0003DMG400000202, PGSC0003DMG400008712, PGSC0003DMG400046235, PGSC0003DMG400016379, PGSC0003DMG400023428, PGSC0003DMG400035241, PGSC0003DMG400039164,
PGSC0003DMG400010309, PGSC0003DMG400038253, PGSC0003DMG400009191, PGSC0003DMG400039645, PGSC0003DMG400008002, PGSC0003DMG400016984, SAR2, PGSC0003DMG400003141, PGSC0003DMG402030729, PGSC0003DMG400046243, PGSC0003DMG400031092, PGSC0003DMG400042635, PGSC0003DMG400039820, PGSC0003DMG400037669, PGSC0003DMG400016150, PGSC0003DMG400022641, PGSC0003DMG400011276, PGSC0003DMG401012873, PGSC0003DMG400039913, PGSC0003DMG402022475, PGSC0003DMG400019329, PGSC0003DMG400034812, PGSC0003DMG400010998, PGSC0003DMG400044029, PGSC0003DMG400026640,
PGSC0003DMG400013357, PGSC0003DMG400008576, PGSC0003DMG400012257, PGSC0003DMG400033871, PGSC0003DMG400023880, PGSC0003DMG401014601, PGSC0003DMG400034895, PGSC0003DMG400029480, PGSC0003DMG400043659, PGSC0003DMG400023852, PGSC0003DMG400045246, PGSC0003DMG400023882, PGSC0003DMG400044628, PGSC0003DMG400041221, PGSC0003DMG400009534, PGSC0003DMG400012282, PGSC0003DMG400034369, PGSC0003DMG400042120, PGSC0003DMG400034851, PGSC0003DMG400030218, PGSC0003DMG400041679, PGSC0003DMG400020387, PGSC0003DMG400031065, PGSC0003DMG400015750, PGSC0003DMG400039813,
PGSC0003DMG400035826, PGSC0003DMG401013254, PGSC0003DMG400019166, PGSC0003DMG400039714, PGSC0003DMG402004569, PGSC0003DMG400007081, PGSC0003DMG400011114, PGSC0003DMG400007996, PGSC0003DMG400007907, PGSC0003DMG400022406, PGSC0003DMG400014770, PGSC0003DMG400043183, PGSC0003DMG400009656, PGSC0003DMG400015639, PGSC0003DMG400046740, PGSC0003DMG400038890, PGSC0003DMG400037224, PGSC0003DMG400025622, PGSC0003DMG400014395, PGSC0003DMG400039577, PGSC0003DMG400046462, PGSC0003DMG400007383, PGSC0003DMG400035708, PGSC0003DMG400018197, PGSC0003DMG400020475,
PGSC0003DMG400026262, PGSC0003DMG400007742, PGSC0003DMG400013697, PGSC0003DMG400000161, PGSC0003DMG400003238, PGSC0003DMG400043613, PGSC0003DMG400016031, PGSC0003DMG400000194, PGSC0003DMG400040963, PGSC0003DMG400010422, PGSC0003DMG400019162, PGSC0003DMG400042143, PGSC0003DMG400029754, PGSC0003DMG400039481, PGSC0003DMG400008633, PGSC0003DMG400044293, PGSC0003DMG400042597, PGSC0003DMG400042763, PGSC0003DMG400030475, PGSC0003DMG400041394, PGSC0003DMG400013838, PGSC0003DMG400040407, PGSC0003DMG400007023, PGSC0003DMG400036387, PGSC0003DMG400026701,
PGSC0003DMG400030691, PGSC0003DMG400015280, PGSC0003DMG400021329, PGSC0003DMG400045157, PGSC0003DMG400002819, PGSC0003DMG400023689, PGSC0003DMG400042623, PGSC0003DMG400045278, PGSC0003DMG400021912, PGSC0003DMG400036486, PGSC0003DMG400000922, PGSC0003DMG400017502, PGSC0003DMG400001802, PGSC0003DMG400042785, PGSC0003DMG400043565, PGSC0003DMG400004315, PGSC0003DMG400041499, PGSC0003DMG400014527, PGSC0003DMG400045225, PGSC0003DMG400015507, PGSC0003DMG400016155, PGSC0003DMG400037913, PGSC0003DMG400044361, PGSC0003DMG400041781, PGSC0003DMG400001253,
PGSC0003DMG400017969, PGSC0003DMG400024834, PGSC0003DMG400002277, PGSC0003DMG400009002, PGSC0003DMG400041770, PGSC0003DMG400001497, PGSC0003DMG400023403, PGSC0003DMG400016666, PGSC0003DMG400044903, PGSC0003DMG400009573, PGSC0003DMG400021936, PGSC0003DMG400040575, PGSC0003DMG400005423, PGSC0003DMG400016306, PGSC0003DMG400004538, PGSC0003DMG400046017, PGSC0003DMG400001736, PGSC0003DMG400037768, PGSC0003DMG400036210, PGSC0003DMG400039611, PGSC0003DMG400019266, PGSC0003DMG400031377, PGSC0003DMG400020645, PGSC0003DMG400035594, PGSC0003DMG400013071,
PGSC0003DMG400042409, PGSC0003DMG400034692, PGSC0003DMG400011848, PGSC0003DMG400026273, PGSC0003DMG400016828, PGSC0003DMG400041359, PGSC0003DMG400011643, PGSC0003DMG400000691, PGSC0003DMG400003007, PGSC0003DMG400007032, PGSC0003DMG400009391, PGSC0003DMG401030920, PGSC0003DMG400000314, PGSC0003DMG400039150, PGSC0003DMG400028949, PGSC0003DMG400014784, PGSC0003DMG400017009, PGSC0003DMG400034673, PGSC0003DMG400018800, PGSC0003DMG400001329, PGSC0003DMG400000388, PGSC0003DMG400018162, PGSC0003DMG400037652, PGSC0003DMG400005178, PGSC0003DMG400041937

Regulon: PGSC0003DMG400030228 targets
